A KEGG organism pathway
Organism: Daphnia pulicaria (Eukaryotes > Animals > other Arthropods > Crustaceans)
The steps and any description are KEGG's general ones. This genome's genes are matched to them by orthology.

Reaction sequence 1
Step 1: Pyruvate + Thiamin diphosphate => 2-(alpha-Hydroxyethyl)thiamine diphosphate. Pyruvate + Thiamin diphosphate <=> 2-(alpha-Hydroxyethyl)thiamine diphosphate + CO2 (R00014, EC 1.2.4.1). Catalysed by pyruvate dehydrogenase E1 component subunit alpha: 124336270; pyruvate dehydrogenase E1 component subunit beta: Pdhb (124337072).
Step 2: 2-(alpha-Hydroxyethyl)thiamine diphosphate + Enzyme N6-(lipoyl)lysine <=> [Dihydrolipoyllysine-residue acetyltransferase] S-acetyldihydrolipoyllysine + Thiamin diphosphate (R03270, EC 1.2.4.1). Catalysed by pyruvate dehydrogenase E1 component subunit alpha: 124336270; pyruvate dehydrogenase E1 component subunit beta: Pdhb.
Step 3: [Dihydrolipoyllysine-residue acetyltransferase] S-acetyldihydrolipoyllysine <=> Acetyl-CoA + Enzyme N6-(dihydrolipoyl)lysine. Acetyl-CoA + Enzyme N6-(dihydrolipoyl)lysine <=> CoA + [Dihydrolipoyllysine-residue acetyltransferase] S-acetyldihydrolipoyllysine (R02569, EC 2.3.1.12). Catalysed by pyruvate dehydrogenase E2 component (dihydrolipoyllysine-residue acetyltransferase): muc (124341043).
- Alternative to steps 1-3: Pyruvate => Acetyl-CoA. Pyruvate + CoA + NAD+ <=> Acetyl-CoA + CO2 + NADH + H+ (R00209, EC 1.2.1.104). Catalysed by pyruvate dehydrogenase E1 component subunit alpha: 124336270; pyruvate dehydrogenase E1 component subunit beta: Pdhb; dihydrolipoyl dehydrogenase: 124312684; pyruvate dehydrogenase E2 component (dihydrolipoyllysine-residue acetyltransferase): muc.
Step 4: Enzyme N6-(dihydrolipoyl)lysine <=> Enzyme N6-(lipoyl)lysine. Enzyme N6-(dihydrolipoyl)lysine + NAD+ <=> Enzyme N6-(lipoyl)lysine + NADH + H+ (R07618, EC 1.8.1.4). Catalysed by dihydrolipoyl dehydrogenase: 124312684.

Further reactions
- (S)-Malate <=> Pyruvate + CO2. (S)-Malate + NADP+ <=> Pyruvate + CO2 + NADPH + H+ (R00216, EC 1.1.1.40). Catalysed by malate dehydrogenase (oxaloacetate-decarboxylating)(NADP+): 124336136.
- Oxaloacetate <=> (S)-Malate. (S)-Malate + NAD+ <=> Oxaloacetate + NADH + H+ (R00342, EC 1.1.1.37). Catalysed by malate dehydrogenase: Mdh1 (124311992); malate dehydrogenase: Mdh2 (124336324).
- Phosphoenolpyruvate => Pyruvate. ATP + Pyruvate <=> ADP + Phosphoenolpyruvate (R00200, EC 2.7.1.40). Catalysed by pyruvate kinase: 124314077.
- Acetyl phosphate => Acetate. Acetyl phosphate + H2O <=> Acetate + Orthophosphate (R00317, EC 3.6.1.7). Catalysed by acylphosphatase: 124311170, 124311797.
- Acetate <=> Acetyl adenylate. ATP + Acetate <=> Diphosphate + Acetyl adenylate (R00316, EC 6.2.1.1). Catalysed by acetyl-CoA synthetase: 124336114, 124311025.
- Acetyl adenylate <=> Acetyl-CoA. Acetyl adenylate + CoA <=> AMP + Acetyl-CoA (R00236, EC 6.2.1.1). Catalysed by acetyl-CoA synthetase: 124336114, 124311025.
- Acetyl-CoA => Acetoacetyl-CoA. 2 Acetyl-CoA <=> CoA + Acetoacetyl-CoA (R00238, EC 2.3.1.9). Catalysed by acetyl-CoA C-acetyltransferase: Acat1 (124334790), Acat2 (124315368).
- Pyruvate => Oxaloacetate. ATP + Pyruvate + HCO3- <=> ADP + Orthophosphate + Oxaloacetate (R00344, EC 6.4.1.1). Catalysed by pyruvate carboxylase: 124328489, 124340486.
- Acetyl-CoA => Malonyl-CoA. ATP + Acetyl-CoA + HCO3- <=> ADP + Orthophosphate + Malonyl-CoA (R00742, EC 6.4.1.2). Catalysed by acetyl-CoA carboxylase / biotin carboxylase 1: ACC (124329232).
- (R)-Lactate => Pyruvate. (R)-Lactate + 2 Ferricytochrome c <=> Pyruvate + 2 Ferrocytochrome c + 2 H+ (R00197, EC 1.1.2.4). Catalysed by D-lactate dehydrogenase (cytochrome): 124342243.
- Phosphoenolpyruvate => Pyruvate. Nucleoside triphosphate + Pyruvate <=> NDP + Phosphoenolpyruvate (R02320, EC 2.7.1.40). Catalysed by pyruvate kinase: 124314077.
- Oxaloacetate <=> Phosphoenolpyruvate. GTP + Oxaloacetate <=> GDP + Phosphoenolpyruvate + CO2 (R00431, EC 4.1.1.32). Catalysed by phosphoenolpyruvate carboxykinase (GTP): 124312957, 124321002, 124312517.
- Oxaloacetate <=> Phosphoenolpyruvate. ITP + Oxaloacetate <=> IDP + Phosphoenolpyruvate + CO2 (R00726, EC 4.1.1.32). Catalysed by phosphoenolpyruvate carboxykinase (GTP): 124312957, 124321002, 124312517.
- (S)-Malate <=> Fumarate. (S)-Malate <=> Fumarate + H2O (R01082, EC 4.2.1.2). Catalysed by fumarate hydratase, class II: 124341033.
- (S)-Lactate <=> Pyruvate. (S)-Lactate + NAD+ <=> Pyruvate + NADH + H+ (R00703, EC 1.1.1.27). Catalysed by L-lactate dehydrogenase: 124348458, 124336145.
- Ethanol <=> Acetaldehyde. Ethanol + NADP+ <=> Acetaldehyde + NADPH + H+ (R00746, EC 1.1.1.2). Catalysed by alcohol dehydrogenase (NADP+): 124313211, 124343715, 124343716.
- Acetaldehyde <=> Acetate. Acetaldehyde + NAD+ + H2O <=> Acetate + NADH + H+ (R00710, EC 1.2.1.3). Catalysed by aldehyde dehydrogenase (NAD+): Aldh (124341025), 124348656, 124349347, 124326146; aldehyde dehydrogenase family 9 member A1: 124344155; aldehyde dehydrogenase family 7 member A1: Aldh7A1 (124315031).
- Ethanol <=> Acetaldehyde. Ethanol + NAD+ <=> Acetaldehyde + NADH + H+ (R00754, EC 1.1.1.1). Catalysed by S-(hydroxymethyl)glutathione dehydrogenase / alcohol dehydrogenase: Fdh (124315855), 124349783.
- (R)-S-Lactoylglutathione => (R)-Lactate. (R)-S-Lactoylglutathione + H2O <=> Glutathione + (R)-Lactate (R01736, EC 3.1.2.6). Catalysed by hydroxyacylglutathione hydrolase: tzn (124315496).
- (R)-Lactaldehyde <=> Methylglyoxal. (R)-Lactaldehyde + NAD+ <=> Methylglyoxal + NADH + H+ (R02527, EC 1.1.1.79). Catalysed by glyoxylate/hydroxypyruvate reductase: 124337074.
- (R)-S-Lactoylglutathione <=> Methylglyoxal. (R)-S-Lactoylglutathione <=> Glutathione + Methylglyoxal (R02530, EC 4.4.1.5). Catalysed by lactoylglutathione lyase: Glo1 (124314264).

Compounds on the reference map, across all species
Pyruvate; Acetyl-CoA; Acetate; Oxaloacetate; Succinate; Formate; Thiamin diphosphate; Phosphoenolpyruvate; Malonyl-CoA; Acetaldehyde; Fumarate; (S)-Malate; (S)-Lactate; Acetyl phosphate; (R)-Lactate; Acetoacetyl-CoA; (S)-Lactaldehyde; Ethanol; Methylglyoxal; (R)-Lactaldehyde; (R)-2-Hydroxybutane-1,2,4-tricarboxylate; (R)-2-Ethylmalate; alpha-Isopropylmalate; Acetylenedicarboxylate; (R)-S-Lactoylglutathione; 2-Hydroxyethylenedicarboxylate; 2-(alpha-Hydroxyethyl)thiamine diphosphate; Acetyl adenylate; 2-Propylmalate; Enzyme N6-(lipoyl)lysine; Enzyme N6-(dihydrolipoyl)lysine; [Dihydrolipoyllysine-residue acetyltransferase] S-acetyldihydrolipoyllysine

The pathway described above: Pyruvate metabolism - Daphnia pulicaria
KEGG pathway dpz00620
Class: Metabolism > Carbohydrate metabolism

Modules complete in this genome
- Pyruvate oxidation, pyruvate => acetyl-CoA (M00307)

Related pathways
- Glycolysis / Gluconeogenesis; Citrate cycle (TCA cycle); Fatty acid biosynthesis; Alanine, aspartate and glutamate metabolism; Glycine, serine and threonine metabolism; Valine, leucine and isoleucine biosynthesis; Lysine biosynthesis; Glyoxylate and dicarboxylate metabolism; Propanoate metabolism; Butanoate metabolism; Nicotinate and nicotinamide metabolism
